Exchange and demand reactions in Lactobacillus gigeriorum DSM 23908 CRBIP 24 85
Subsystem of EMBL GEMs Lactobacillus gigeriorum DSM 23908 CRBIP 24 85, a genome-scale metabolic model of Lactobacillus gigeriorum DSM 23908 CRBIP 24 85. It holds 116 reactions.

Boundary reactions, extracellular space, both ways: (S)-Propane-1,2-diol; D-Glucose; H2O; 2',3'-Cyclic AMP; 2',3'-Cyclic UMP; Meso-2,6-Diaminoheptanedioate; H+; 2 Hydroxymethyl phenol; 2-Phosphoglycolate; L-Leucine; 3-Oxoadipate; 4-Aminobenzoate; L-Alanine; Chloride; Dextrin; L Arabinitol; Acetaldehyde; Phosphate; Riboflavin; Ammonium; Aminoimidazole-riboside; 2-Oxoglutarate; L-Malate; D-Alanyl-D-alanine; D-Alanine; L-Glutamine; Glycine; L-Serine; L-Threonine; L-Arginine; Cys-Gly; Maltose; D Arabinose; Arbutin; L-Lysine; Ornithine; L-Aspartate; L-Phenylalanine; Potassium; Beta-Alanine; Cellobiose; Methanol; Alpha Methyl D glucoside; Beta Methylglucoside; Butyrate (n-C4:0); Benzoate; Calcium; Citrate; Magnesium; Mn2+; Co2+; Zinc; Succinate; CO2; Coenzyme A; Cu2+; Cu+; O2; L-Glutamate; 2-Dehydro-3-deoxy-D-gluconate; Dihydroxyacetone; D-Lactate; Deoxyribose; D-Serine; Fe2+; Folate; D-Fructose; D-Galactose; Beta D-Galactose; Galactitol; D-Gluconate; D Gluconate; D-Glyceraldehyde; Glycerol; Guanine; Hydrogen sulfide; L-Histidine; 4-Hydroxyphenylacetate; Hydroquinone; Hypoxanthine; L-Isoleucine; Maltoheptaose; Two linked disacharide pentapeptide murein units (uncrosslinked, middle of chain); Two disacharide linked murein units, pentapeptide crosslinked tetrapeptide (A2pm->D-ala) (middle of chain); Two disacharide linked murein units, pentapeptide corsslinked tripeptide (A2pm->A2pm) (middle of chain); Three linked disacharide pentapeptide murein units (uncrosslinked, middle of chain); Three disacharide linked murein units (pentapeptide crosslinked tetrapeptide (A2pm->D-ala) tetrapeptide corsslinked tetrapeptide (A2pm->D-ala)) (middle of chain); Melibiose; L-Methionine; Undecaprenyl-diphospho-N-acetylmuramoyl-(N-acetylglucosamine)-L-ala-D-glu-meso-2,6-diaminopimeloyl-D-ala-D-ala; Undecaprenyl diphosphate; Methanesulfonate; Nicotinate; Nicotinamide; Nitrite; Uridine; (R)-Pantothenate; Putrescine; Pyruvate; Quinate; UDPglucose; Urate; L-Tryptophan; L-Tyrosine; L-Valine; Raffinose; Spermidine; Urea; Salicin; Shikimate; Sulfur; Sucrose; Thiamin; Uracil; Xanthine.

Boundary reactions, cytosol, leaves the system: 4-Hydroxy-benzyl alcohol.